Organism: Moraxella catarrhalis BBH18, genome GCF_000092265.1 (Gammaproteobacteria); 7 of 11 orthologous groups of one pathway present.

- ThiC, 4-amino-2-methyl-5-hydroxymethylpyrimidine (HMP) synthase ThiC (COG0422; EC 4.1.99.17): MCR_RS00070 (WP_003664145.1, 623 aa)
  5-amino-1-(5-phospho-beta-D-ribosyl)imidazole + S-adenosyl-L-methionine = 4-amino-2-methyl-5-(phosphooxymethyl)pyrimidine + CO + 5'-deoxyadenosine + formate + L-methionine + 3 H(+)
- ThiD, Hydroxymethylpyrimidine/phosphomethylpyrimidine kinase (COG0351; EC 2.7.1.49;EC 2.7.4.7): MCR_RS07270 (WP_003657026.1, 265 aa)
  4-amino-5-hydroxymethyl-2-methylpyrimidine + ATP = 4-amino-2-methyl-5-(phosphooxymethyl)pyrimidine + ADP + H(+); 4-amino-2-methyl-5-(phosphooxymethyl)pyrimidine + ATP = 4-amino-2-methyl-5-(diphosphooxymethyl)pyrimidine + ADP
- ThiS, Sulfur carrier protein ThiS (COG2104): MCR_RS02445 (WP_003659201.1, 66 aa)
- ThiE, Thiamine monophosphate synthase (COG0352; EC 2.5.1.3): MCR_RS04485 (WP_003659837.1, 220 aa), MCR_RS05530 (WP_003660232.1, 346 aa)
  (1) 2-[(2R,5Z)-2-carboxy-4-methylthiazol-5(2H)-ylidene]ethyl phosphate + 4-amino-2-methyl-5-(diphosphooxymethyl)pyrimidine + 2 H(+) = thiamine phosphate + CO2 + diphosphate. (2) 2-(2-carboxy-4-methylthiazol-5-yl)ethyl phosphate + 4-amino-2-methyl-5-(diphosphooxymethyl)pyrimidine + 2 H(+) = thiamine phosphate + CO2 + diphosphate. (3) 4-methyl-5-(2-phosphooxyethyl)-thiazole + 4-amino-2-methyl-5-(diphosphooxymethyl)pyrimidine + H(+) = thiamine phosphate + diphosphate
- ThiI, Adenylyl- and sulfurtransferase ThiI (COG0301; EC 2.8.1.4): MCR_RS03360 (WP_003657670.1, 496 aa)
  [ThiI sulfur-carrier protein]-S-sulfanyl-L-cysteine + a uridine in tRNA + 2 reduced [2Fe-2S]-[ferredoxin] + ATP + H(+) = [ThiI sulfur-carrier protein]-L-cysteine + a 4-thiouridine in tRNA + 2 oxidized [2Fe-2S]-[ferredoxin] + AMP + diphosphate
- ThiG, Thiazole synthase ThiGH, ThiG subunit (COG2022; EC 2.8.1.10): MCR_RS06335 (WP_003657620.1, 260 aa)
  [ThiS sulfur-carrier protein]-C-terminal-Gly-aminoethanethioate + 2-iminoacetate + 1-deoxy-D-xylulose 5-phosphate = [ThiS sulfur-carrier protein]-C-terminal Gly-Gly + 2-[(2R,5Z)-2-carboxy-4-methylthiazol-5(2H)-ylidene]ethyl phosphate + 2 H2O + H(+)
- ThiL, Thiamine monophosphate kinase (COG0611; EC 2.7.4.16): MCR_RS08100 (WP_041786766.1, 324 aa)
  thiamine phosphate + ATP = thiamine diphosphate + ADP
Not found in this genome: ThiH (COG1060), ThiM (COG2145), ThiN (COG1564), ThiR (COG1992)

Pathway or system: Thiamine biosynthesis.
